SNARE interactions in vesicular transport - Colias croceus (clouded yellow)
KEGG pathway ccrc04130
Organism: Colias croceus (clouded yellow) (Eukaryotes > Animals > Insects > Lepidoptera)
Derived from the reference map by orthology, which does not show that the pathway is active here.
Class: Genetic Information Processing > Folding, sorting and degradation

Interactions and regulation (reference wiring, genes placed by orthology):
* Key: -> activation, -| inhibition, => induced expression, =| repressed expression, --- binding, -+- dissociation, ..> indirect effect, -/- lost interaction, ... state change.
* 123692138 [VAMP2]/123700638 [VAMP2]/123700843 [VAMP2] -> Syx1A
* Ykt6 -> Vti1a
* Bet1 -> the complex of Sec22 + Membrin + Syx5
* Sec22 -> the complex of Sec20 + Use1 + Syx18

Genes:
* Syx1A (123690876): syntaxin-1A isoform X1 [K04560]
* Syx16 (123701782): syntaxin-16 [K08489]
* Syx5 (123693790): syntaxin-5 [K08490]
* Syx18 (123698372): syntaxin-18 [K08492]
* Vti1a (123697841): vesicle transport through interaction with t-SNAREs homolog 1A [K08493]
* Gos28 (123700125): Golgi SNAP receptor complex member 1 [K08495]
* Membrin (123704414): probable Golgi SNAP receptor complex member 2 [K08496]
* Sec20 (123691454): vesicle transport protein SEC20 [K08497]
* Syx6 (123705242): syntaxin-6 [K08498]
* Bet1 (123696063): BET1 homolog [K08504]
* Use1 (123699106): vesicle transport protein USE1 [K08507]
* Snap29 (123700485): synaptosomal-associated protein 29 [K08509]
* 123692138: synaptobrevin-1-like [K13504]
* 123700638: vesicle-associated membrane protein 2-like isoform X1 [K13504]
* 123700843: vesicle-associated membrane protein 2-like [K13504]
* Vamp7 (123691752): vesicle-associated membrane protein 7 [K08515]
* 123691862: vesicle-associated membrane protein 7-like [K08515]
* Ykt6 (123697352): synaptobrevin homolog YKT6 [K08516]
* Sec22 (123700787): vesicle-trafficking protein SEC22b [K08517]
